Tetrahydrofolate biosynthesis in Mycobacterium shimoidei

Class: Cofactor biosynthesis. Proteins placed by automatic annotation (unreviewed entries).

Sub-pathway: 2-amino-4-hydroxy-6-hydroxymethyl-7,8-dihydropteridine diphosphate from 7,8-dihydroneopterin triphosphate
Step 3 of 4: dihydroneopterin aldolase (EC 4.1.2.25); 7,8-dihydroneopterin oxygenase (EC 1.13.11.81). Genes: MSP7336_01526 (A0A1E3TJK0)
  7,8-dihydroneopterin = 6-hydroxymethyl-7,8-dihydropterin + glycolaldehyde [RHEA:10540]
  7,8-dihydroneopterin + O2 = 7,8-dihydroxanthopterin + glycolaldehyde + formate + H(+) [RHEA:45332]
Step 4 of 4: 2-amino-4-hydroxy-6-hydroxymethyldihydropteridine diphosphokinase (EC 2.7.6.3). Genes: MSP7336_01527 (A0A1E3TJK6)
  6-hydroxymethyl-7,8-dihydropterin + ATP = (7,8-dihydropterin-6-yl)methyl diphosphate + AMP + H(+) [RHEA:11412]

Sub-pathway: 7,8-dihydrofolate from 2-amino-4-hydroxy-6-hydroxymethyl-7,8-dihydropteridine diphosphate and 4-aminobenzoate
Step 1 of 2: dihydropteroate synthase (EC 2.5.1.15). Genes: MSP7336_01525 (A0A375YWN2)
  (7,8-dihydropterin-6-yl)methyl diphosphate + 4-aminobenzoate = 7,8-dihydropteroate + diphosphate [RHEA:19949]

Sub-pathway: 5,6,7,8-tetrahydrofolate from 7,8-dihydrofolate
Step 1 of 1: dihydrofolate reductase (EC 1.5.1.3). Genes: MSP7336_04070 (A0A1E3T177)
  (6S)-5,6,7,8-tetrahydrofolate + NADP(+) = 7,8-dihydrofolate + NADPH + H(+) [RHEA:15009]
